L-proline degradation into L-glutamate in Methylomicrobium album BG8

Class: Amino-acid degradation. Proteins placed by automatic annotation (unreviewed entries).

Sub-pathway: L-glutamate from L-proline
Step 2 of 2: L-glutamate gamma-semialdehyde dehydrogenase (EC 1.2.1.88); proline dehydrogenase (EC 1.5.5.2). Genes: Metal_2495 (H8GI70)
  L-glutamate 5-semialdehyde + NAD(+) + H2O = L-glutamate + NADH + 2 H(+) [RHEA:30235]
  L-proline + a quinone = (S)-1-pyrroline-5-carboxylate + a quinol + H(+) [RHEA:23784]
